7,8-dihydroneopterin triphosphate biosynthesis in Neptunomonas marina

Class: Cofactor biosynthesis. Proteins placed by automatic annotation (unreviewed entries).

Sub-pathway: 7,8-dihydroneopterin triphosphate from GTP
Step 1 of 1: GTP cyclohydrolase I (EC 3.5.4.16). Genes: folE2 (EOE65_14255, A0A437Q5D3), folE (EOE65_07600, A0A437Q8I1), folE (EOE65_07930, A0A437Q8U3)
  GTP + H2O = 7,8-dihydroneopterin 3'-triphosphate + formate + H(+) [RHEA:17473]
